Organism: Mucilaginibacter celer. Proteins placed by automatic annotation (unreviewed entries).

Other members. Genes: treZ (HYN43_026450, A0A494VSK2)

Pathway: trehalose biosynthesis (glycan biosynthesis) in Mucilaginibacter celer.
